L-isoleucine biosynthesis in Mycolicibacterium brumae

Class: Amino-acid biosynthesis. Proteins placed by automatic annotation (unreviewed entries).

Sub-pathway: 2-oxobutanoate from L-threonine
Step 1 of 1: threonine ammonia-lyase (EC 4.3.1.19). Genes: ilvA (CQY22_010955, A0A2G5P9S3)
  L-threonine = 2-oxobutanoate + NH4(+) [RHEA:22108]

Sub-pathway: L-isoleucine from 2-oxobutanoate
Step 1 of 4: acetolactate synthase (EC 2.2.1.6). Genes: CQY22_017715 (A0A2G5P488), CQY22_017000 (A0A2G5P4U2), CQY22_011270 (A0A2G5P9C9), CQY22_011265 (A0A2G5PAM1), iolD (CQY22_008150, A0A2G5PBH9), CQY22_002040 (A0A2G5PFH1)
  2 pyruvate + H(+) = (2S)-2-acetolactate + CO2 [RHEA:25249]
Step 2 of 4: ketol-acid reductoisomerase (NADP(+)) (EC 1.1.1.86); ketol-acid reductoisomerase [NAD(P)(+)] (EC 1.1.1.383). Genes: ilvC (CQY22_011275, A0A2G5P9F9)
  (2R)-2,3-dihydroxy-3-methylbutanoate + NADP(+) = (2S)-2-acetolactate + NADPH + H(+) [RHEA:22068]
  (2R,3R)-2,3-dihydroxy-3-methylpentanoate + NADP(+) = (S)-2-ethyl-2-hydroxy-3-oxobutanoate + NADPH + H(+) [RHEA:13493]
Step 3 of 4: dihydroxy-acid dehydratase (EC 4.2.1.9). Genes: ilvD (CQY22_002665, A0A2G5PFU0)
  (2R)-2,3-dihydroxy-3-methylbutanoate = 3-methyl-2-oxobutanoate + H2O [RHEA:24809]
  (2R,3R)-2,3-dihydroxy-3-methylpentanoate = (S)-3-methyl-2-oxopentanoate + H2O [RHEA:27694]
Step 4 of 4: branched-chain-amino-acid transaminase (EC 2.6.1.42). Genes: CQY22_015630 (A0A2G5P5Q2)
  L-leucine + 2-oxoglutarate = 4-methyl-2-oxopentanoate + L-glutamate [RHEA:18321]
  L-valine + 2-oxoglutarate = 3-methyl-2-oxobutanoate + L-glutamate [RHEA:24813]
  L-isoleucine + 2-oxoglutarate = (S)-3-methyl-2-oxopentanoate + L-glutamate [RHEA:24801]
